Atrazine degradation - Mycolicibacterium grossiae
KEGG pathway mgro00791
Organism: Mycolicibacterium grossiae (Prokaryotes > Bacteria > Actinomycetota > Mycolicibacterium)
Projected from a reference pathway through KEGG orthologs, so not all of it need apply to this organism.
Only part of this genome's gene assignments is listed here.
Class: Metabolism > Xenobiotics biodegradation and metabolism

Reactions:
- Urea => CO2. Urea + H2O <=> CO2 + 2 Ammonia (R00131, EC 3.5.1.5). Catalysed by urease subunit alpha: FZ046_19935; urease subunit beta: FZ046_19930; urease subunit gamma: FZ046_19925.
- Urea => Urea-1-carboxylate. ATP + Urea + HCO3- <=> ADP + Orthophosphate + Urea-1-carboxylate (R00774, EC 6.3.4.6). Catalysed by urea/guanidine carboxylase: uca (FZ046_15415).
- Urea-1-carboxylate => CO2. Urea-1-carboxylate + H2O <=> 2 CO2 + 2 Ammonia (R00005, EC 3.5.1.54). Catalysed by allophanate hydrolase: atzF (FZ046_15420).
- Urea => HCO3-. Urea + 2 H2O <=> HCO3- + 2 Ammonia (R13420, EC 3.5.1.5). Catalysed by urease subunit alpha: FZ046_19935; urease subunit beta: FZ046_19930; urease subunit gamma: FZ046_19925.
- Biuret => Urea-1-carboxylate. Biuret + H2O <=> Urea-1-carboxylate + Ammonia (R05563, EC 3.5.1.84). Catalysed by biuret amidohydrolase: FZ046_15445.
- ATP + Guanidine + HCO3- <=> ADP + Orthophosphate + Carboxyguanidine (R13626, EC 6.3.4.26). Catalysed by urea/guanidine carboxylase: uca.
- Carboxyguanidine + H2O <=> Urea-1-carboxylate + Ammonia (R13628, EC 3.5.1.140). Catalysed by carboxyguanidine deiminase: FZ046_15405; carboxyguanidine deiminase: FZ046_15410.
